Organism: Chenopodium quinoa
Source: MapMan bin assignment (MapMan store resource 546)

Genes assigned to this bin (1):
- aur62020042-ra

MapMan bin: RNA biosynthesis > organelle machinery > RNA polymerase activities > plastid-encoded RNA polymerase (PEP) complex > regulatory co-factor components > component TAC16
Identifier: 15.6.1.2.3.5
Parent bin: RNA biosynthesis > organelle machinery > RNA polymerase activities > plastid-encoded RNA polymerase (PEP) complex > regulatory co-factor components
